ZNF239
Organism: Homo sapiens
Evidence: text mining, prediction, high-throughput screens or automatic expansion of pathway diagrams; not curated as such by hand
Identifier: Q16600
Protein name: Zinc finger protein 239

Text-mined or predicted regulation:
- Signalling regulators without a cited paper, each acts on ZNF239: MAPK8IP3 [REACH]
- Transcription factors without a cited paper, each regulates transcription of ZNF239: E2F4, EGR1, FOXA1, TFAP2C [PAZAR, DoRothEA confidence D]; MAX, MYC [ENCODE-proximal]
- Phosphorylation at Ser38 by MAPK10 [REACH]; MAPK8IP3 [REACH]
- Phosphorylation at Ser129 by MAPK10 [REACH]; MAPK8IP3 [REACH]